Organism: Achromobacter anxifer. Proteins placed by automatic annotation (unreviewed entries).

Sub-pathway: phenylpyruvate from prephenate
Step 1 of 1: prephenate dehydratase (EC 4.2.1.51); chorismate mutase (EC 5.4.99.5). Genes: pheA (LMG26858_01487, A0A6S7CHX5)
  prephenate + H(+) = 3-phenylpyruvate + CO2 + H2O [RHEA:21648]
  chorismate = prephenate [RHEA:13897]

Pathway: L-phenylalanine biosynthesis (amino-acid biosynthesis) in Achromobacter anxifer.
